A KEGG organism pathway
Organism: Microbacterium hominis (Prokaryotes > Bacteria > Actinomycetota > Microbacterium)
Projected from a reference pathway through KEGG orthologs, so not all of it need apply to this organism.
Only part of this genome's gene assignments is listed here.

## Genes
* rpoB (CXR34_15430): DNA-directed RNA polymerase subunit beta [K03043; EC 2.7.7.6]
* rpoC (CXR34_15425): DNA-directed RNA polymerase subunit beta' [K03046; EC 2.7.7.6]

This pathway is RNA polymerase - Microbacterium hominis.
KEGG pathway mhos03020
Class: Genetic Information Processing > Transcription
